Organism: Secale cereale
Source: MapMan bin assignment (PLAZA 5.0)

Genes assigned to this bin (23):
GWHGASIY007040, GWHGASIY043036, GWHGASIY040058, GWHGASIY001437, GWHGASIY003866, GWHGASIY001429, GWHGASIY011196, GWHGASIY035441, GWHGASIY040610, GWHGASIY037825, GWHGASIY011225, GWHGASIY011212, GWHGASIY003865, GWHGASIY026739, GWHGASIY018058, GWHGASIY043348, GWHGASIY043160, GWHGASIY005699, GWHGASIY001654, GWHGASIY021601, GWHGASIY030943, GWHGASIY011214, GWHGASIY010498

MapMan bin: Solute transport > carrier-mediated transport > ZIP family > metal cation transporter (ZIP)
Identifier: 24.2.11.1
Parent bin: Solute transport > carrier-mediated transport > ZIP family
